# Fanconi anemia pathway - Yamadazyma tenuis
KEGG pathway cten03460
Organism: Yamadazyma tenuis (Eukaryotes > Fungi > Ascomycetes > Pichiomycetes)
Genes are placed on KEGG's reference pathway by orthology. The organism may not use every step.
Class: Genetic Information Processing > Replication and repair

The Fanconi anemia pathway is required for the efficient repair of damaged DNA, especially interstrand cross-links (ICLs). DNA ICL is directly recognized by FANCM and associated proteins, that recruit the FA core complex. The FA core complex monoubiquitinates FANCD2 and FANCI. The monoubiquitinated FANCD2/FANCI becomes an active form and interacts with a series of DNA repair proteins and facilitates downstream repair pathways. Fanconi anemia is caused by mutations in one of at least 13 FA genes and is characterized by congenital growth abnormalities, bone marrow failure and cancer predisposition.

Interactions and regulation (reference wiring, genes placed by orthology):
  The complex of NCE4 + TOP3 binds RFA2.

Genes:
  REV3 (18248961): DNA polymerase zeta [K02350; EC 2.7.7.7]
  TOP3 (18246030): DNA topoisomerase [K03165; EC 5.6.2.1]
  PSN45_001303 (18250061): DNA-binding protein [K03508; EC 2.7.7.7]
  REV1 (18248633): DNA repair protein REV1 [K03515; EC 2.7.7.-]
  RAD51 (90981804): DNA repair protein RAD51 [K04482]
  MUS81 (18248917): crossover junction endonuclease MUS81 [K08991; EC 3.1.22.-]
  RFA2 (18247062): replication factor A2 [K10739]
  RAD1 (18249552): DNA excision repair protein ERCC-4 [K10848; EC 3.1.-.-]
  RAD10 (18247792): DNA excision repair protein ERCC-1 [K10849]
  MHF1 (18248372): centromere protein S [K11511]
  PSN45_001704 (18250030): WD repeat-containing protein 48 [K15361]
  NCE4 (18246016): RecQ-mediated genome instability protein 1 [K15364]
